Taurine and hypotaurine metabolism - Pseudoblastomonas flavescens
KEGG pathway aflv00430
Organism: Pseudoblastomonas flavescens (Prokaryotes > Bacteria > Alphaproteobacteria > Pseudoblastomonas)
The steps and any description are KEGG's general ones. This genome's genes are matched to them by orthology.
Class: Metabolism > Metabolism of other amino acids

## Reactions
- L-Glutamate => 2-Oxoglutarate. L-Glutamate + NAD+ + H2O <=> 2-Oxoglutarate + Ammonia + NADH + H+ (R00243, EC 1.4.1.2). Catalysed by glutamate dehydrogenase: QQW98_05765.
- Taurine => 5-L-Glutamyl-taurine. (5-L-Glutamyl)-peptide + Taurine <=> Peptide + 5-L-Glutamyl-taurine (R01687, EC 2.3.2.2). Catalysed by gamma-glutamyltranspeptidase / glutathione hydrolase: ggt (QQW98_05250).
- L-Alanine <=> Pyruvate. L-Alanine + NAD+ + H2O <=> Pyruvate + Ammonia + NADH + H+ (R00396, EC 1.4.1.1). Catalysed by alanine dehydrogenase: ald (QQW98_03795).
